A KEGG organism pathway
Organism: Serratia sarumanii (Prokaryotes > Bacteria > Enterobacteria > Serratia)
Derived from the reference map by orthology, which does not show that the pathway is active here.
Only part of this genome's gene assignments is listed here.

Interactions and regulation (reference wiring, genes placed by orthology)
  Key: -> activation, -| inhibition, => induced expression, =| repressed expression, --- binding, -+- dissociation, ..> indirect effect, -/- lost interaction, ... state change.
  qseC -> kdpE; glrR (phosphorylation)
  glrR =| SSARUM_001256 [fusK] (indirect effect)
  SSARUM_003636 [glrK] -> glrR (phosphorylation)
  luxS is linked to R-THMF (relation type not given)
  SSARUM_004597 [rpfF] is linked to pdeR via cis-2-Dodecenoic acid
  crp => zur

Genes
  SSARUM_004063: phospholipase C, phosphocholine-specific [K01114; EC 3.1.4.3]
  ribA (SSARUM_002578): (GenBank) GTP cyclohydrolase II [K01497; EC 3.5.4.25]
  SSARUM_000792: 3-deoxy-7-phosphoheptulonate synthase [K01626; EC 2.5.1.54]
  aroG (SSARUM_001202): (GenBank) 3-deoxy-7-phosphoheptulonate synthase AroG [K01626; EC 2.5.1.54]
  SSARUM_002095: 3-deoxy-7-phosphoheptulonate synthase [K01626; EC 2.5.1.54]
  SSARUM_002591: anthranilate synthase component 1 [K01657; EC 4.1.3.27]
  SSARUM_000676: long-chain fatty acid--CoA ligase [K01897; EC 6.2.1.3]
  SSARUM_002389: long-chain fatty acid--CoA ligase [K01897; EC 6.2.1.3]
  fadD (SSARUM_002686): (GenBank) long-chain-fatty-acid--CoA ligase FadD [K01897; EC 6.2.1.3]
  SSARUM_002454: ABC transporter ATP-binding protein [K01995]
  SSARUM_003125: ABC transporter ATP-binding protein [K01996]
  SSARUM_004348: ABC transporter permease [K02053]
  flhC (SSARUM_002890): flagellar transcriptional activator FlhC [K02402]
  flhD (SSARUM_002891): flagellar transcriptional activator FlhD [K02403]
  secA (SSARUM_000699): (GenBank) preprotein translocase subunit SecA [K03070; EC 7.4.2.8]
  secB (SSARUM_004677): preprotein translocase subunit SecB [K03071]
  secE (SSARUM_000237): preprotein translocase subunit SecE [K03073]
  secG (SSARUM_000381): preprotein translocase subunit SecG [K03075]
  secY (SSARUM_004389): preprotein translocase subunit SecY [K03076]
  ffh (SSARUM_000783): (GenBank) signal recognition particle protein [K03106; EC 3.6.5.4]
  ftsY (SSARUM_000177): fused signal recognition particle receptor [K03110]
  yajC (SSARUM_000950): preprotein translocase subunit YajC [K03210]
  yidC (SSARUM_004807): YidC/Oxa1 family membrane protein insertase [K03217]
  hfq (SSARUM_000324): host factor-I protein [K03666]
  luxS (SSARUM_000780): (GenBank) S-ribosylhomocysteine lyase [K07173; EC 4.4.1.21]
  trbL (SSARUM_003580): type IV secretion system protein TrbL [K07344]
  qseC (SSARUM_003990): (GenBank) two-component system sensor histidine kinase QseC [K07645; EC 2.7.13.3]
  kdpE (SSARUM_001151): two-component system, OmpR family, KDP operon response regulator KdpE [K07667]
  SSARUM_003636: HAMP domain-containing sensor histidine kinase [K07711; EC 2.7.13.3]
  glrR (SSARUM_003634): two-component system, NtrC family, response regulator GlrR [K07715]
  zur (SSARUM_004319): Fur family transcriptional regulator, zinc uptake regulator [K09823]
  oppF (SSARUM_002622): oligopeptide transport system ATP-binding protein [K10823]
  crp (SSARUM_004441): CRP/FNR family transcriptional regulator, cyclic AMP receptor protein [K10914]
  lsrK (SSARUM_001313): (GenBank) autoinducer-2 kinase [K11216; EC 2.7.1.189]
  lsrG (SSARUM_001314): (GenBank) (4S)-4-hydroxy-5-phosphonooxypentane-2,3-dione isomerase [K11530; EC 5.3.1.32]
  ribD (SSARUM_000955): (GenBank) bifunctional diaminohydroxyphosphoribosylaminopyrimidine deaminase\/5-amino-6-(5-phosphoribosylamino)uracil reductase RibD [K11752; EC 3.5.4.26, 1.1.1.193]
  SSARUM_004597: crotonase/enoyl-CoA hydratase family protein [K13816]
  pdeR (SSARUM_004596): (GenBank) cyclic di-GMP phosphodiesterase [K14051; EC 3.1.4.52]
  oppB (SSARUM_002625): oligopeptide transport system permease protein [K15581]
  oppC (SSARUM_002624): oligopeptide transport system permease protein [K15582]
  SSARUM_003722: efflux transporter outer membrane subunit [K18139]
  SSARUM_001256: MASE1 domain-containing protein [K20263; EC 2.7.13.3]

Name of this pathway: Quorum sensing - Serratia sarumanii
KEGG pathway ssar02024
Class: Cellular Processes > Cellular community - prokaryotes
